Organism: Glycine max
Source: MapMan bin assignment (MapMan store resource 533)

Regulatory protein (4):
SPCH1, SPCH4, SPCH3, SPCH2

Polarity scaffold protein (2):
LOC102661272, LOC102665122

Plasma membrane-to-nucleus signalling factor (10):
LOC100777018, LOC100785003, LOC100791360, LOC100793326, LOC100794109, LOC100801626, LOC100805480, LOC100809614, LOC100809782, LOC100819016

Regulatory protein phosphatase (6):
- glyma.u010500
- LOC100776048 (serine/threonine-protein phosphatase BSL3)
- LOC100788485 (serine/threonine-protein phosphatase BSL3)
- LOC100790406 (serine/threonine-protein phosphatase BSL3)
- LOC100805538 (serine/threonine-protein phosphatase BSL1)
- LOC100809465 (serine/threonine-protein phosphatase BSL1)

Regulatory protein kinase (4):
- LOC100792314 (serine/threonine-protein kinase D6PK)
- LOC100800019 (serine/threonine-protein kinase D6PK)
- LOC100803708 (serine/threonine-protein kinase D6PK)
- LOC100818352 (serine/threonine-protein kinase D6PK)

Polarity scaffold protein (2):
LOC102667044, LOC100795319

MapMan bin: Cell division > asymmetric cell division
Identifier: 13.8
Parent bin: Cell division
Child terms with annotated genes: Cell division > asymmetric cell division > regulatory protein (SPCH) (4); Cell division > asymmetric cell division > polarity scaffold protein (BASL) (2); Cell division > asymmetric cell division > plasma membrane-to-nucleus signalling factor (BRX) (10); Cell division > asymmetric cell division > regulatory protein phosphatase (BSL) (6); Cell division > asymmetric cell division > regulatory protein kinase (PAX) (4); Cell division > asymmetric cell division > polarity scaffold protein (POLAR) (2)
